Lipoprotein biosynthesis (diacylglyceryl transfer) in Algoriphagus machipongonensis

Class: Protein modification. Proteins placed by automatic annotation (unreviewed entries).

Member: phosphatidylglycerol--prolipoprotein diacylglyceryl transferase (EC 2.5.1.145). Genes: lgt (ALPR1_15119, A3I0H5)
  L-cysteinyl-[prolipoprotein] + a 1,2-diacyl-sn-glycero-3-phospho-(1'-sn-glycerol) = an S-1,2-diacyl-sn-glyceryl-L-cysteinyl-[prolipoprotein] + sn-glycerol 1-phosphate + H(+) [RHEA:56712]
